Migut.B00723 targets
Mimulus guttatus, PlantRegMap

Method: promoter scan with the factor's binding motif, no further support

Genes with the motif in their promoter (272):
Migut.B00390, Migut.J01029, Migut.D02232, Migut.O00194, Migut.E00129, Migut.M00520, Migut.F01252, Migut.O00791, Migut.N00918, Migut.E01299, Migut.N00815, Migut.A00878, Migut.K00796, Migut.C01251, Migut.N01600, Migut.B00731, Migut.D01890, Migut.L02044, Migut.H00151, Migut.J01848, Migut.I00986, Migut.D01869, Migut.C00630, Migut.L00606, Migut.A00505,
Migut.L02005, Migut.I00186, Migut.D01658, Migut.B00835, Migut.G00578, Migut.M01141, Migut.N02972, Migut.N01064, Migut.L00090, Migut.F00532, Migut.B01793, Migut.E00005, Migut.A00591, Migut.L01740, Migut.G00249, Migut.L00753, Migut.K01140, Migut.I00642, Migut.K01141, Migut.C00598, Migut.C00163, Migut.O00461, Migut.A00582, Migut.N00152, Migut.C00702,
Migut.D01660, Migut.H01760, Migut.A00635, Migut.E01517, Migut.I00203, Migut.F02110, Migut.F00007, Migut.B00239, Migut.N03139, Migut.N03193, Migut.A00776, Migut.I00442, Migut.C00835, Migut.D00164, Migut.C01204, Migut.F00009, Migut.J00384, Migut.C00834, Migut.H00987, Migut.J01393, Migut.L02002, Migut.G00896, Migut.N03244, Migut.A01226, Migut.I00761,
Migut.B01437, Migut.N00714, Migut.N01274, Migut.D01750, Migut.N03361, Migut.C00832, Migut.B00255, Migut.M01979, Migut.N01957, Migut.M00427, Migut.K00867, Migut.D00589, Migut.C00327, Migut.B00488, Migut.A00163, Migut.J00704, Migut.L00511, Migut.H01523, Migut.J01516, Migut.J01025, Migut.I00840, Migut.H01636, Migut.E00047, Migut.M01866, Migut.N03360,
Migut.A01218, Migut.A00829, Migut.F00296, Migut.M00342, Migut.K01232, Migut.E00494, Migut.J00373, Migut.J01794, Migut.N03152, Migut.H00217, Migut.B00423, Migut.C00443, Migut.D02039, Migut.H01348, Migut.C00301, Migut.B01593, Migut.J00598, Migut.F00822, Migut.J01177, Migut.E00596, Migut.C00956, Migut.E00825, Migut.L00478, Migut.I00433, Migut.E01260,
Migut.B01255, Migut.D00312, Migut.E00612, Migut.F00042, Migut.N00617, Migut.F01960, Migut.E00016, Migut.O00840, Migut.B01725, Migut.K01108, Migut.G00265, Migut.H00999, Migut.D01000, Migut.M00477, Migut.B01261, Migut.D01899, Migut.N02057, Migut.M00319, Migut.F00090, Migut.L01502, Migut.J01811, Migut.L01461, Migut.A00162, Migut.E00910, Migut.F00124,
Migut.J00404, Migut.G01315, Migut.F00089, Migut.F01535, Migut.H00311, Migut.J01408, Migut.H00789, Migut.F02032, Migut.E01385, Migut.A00427, Migut.G01142, Migut.E00008, Migut.D00683, Migut.G00891, Migut.B01545, Migut.B01756, Migut.M00818, Migut.M01767, Migut.H02283, Migut.E01264, Migut.J00237, Migut.D02475, Migut.E00199, Migut.E01695, Migut.F00627,
Migut.M01996, Migut.O00967, Migut.K01111, Migut.B00740, Migut.L01851, Migut.H02516, Migut.F01009, Migut.O00075, Migut.I01178, Migut.F01776, Migut.M01726, Migut.F01457, Migut.G00988, Migut.H00142, Migut.N01950, Migut.H01840, Migut.E01749, Migut.K01369, Migut.H00044, Migut.D00298, Migut.N00129, Migut.B01363, Migut.N02317, Migut.N00454, Migut.L00851,
Migut.I00593, Migut.L01568, Migut.F01084, Migut.F01584, Migut.H01714, Migut.A00501, Migut.N03112, Migut.C00755, Migut.L01687, Migut.G01150, Migut.H02513, Migut.L01529, Migut.B00256, Migut.N00566, Migut.I00137, Migut.J01416, Migut.I00825, Migut.D01855, Migut.M01635, Migut.G00683, Migut.M01484, Migut.G00209, Migut.L00622, Migut.D00682, Migut.K00189,
Migut.K00390, Migut.C01233, Migut.J00422, Migut.E01483, Migut.M00081, Migut.I00929, Migut.J00178, Migut.D00622, Migut.D00482, Migut.D01131, Migut.F01581, Migut.E00763, Migut.N02695, Migut.B00989, Migut.A00657, Migut.L01880, Migut.C01363, Migut.B00009, Migut.C00409, Migut.L00745, Migut.H02078, Migut.D02343, Migut.M01643, Migut.C00543, Migut.A01242,
Migut.O00451, Migut.E01791, Migut.M00105, Migut.N00259, Migut.J00702, Migut.N02338, Migut.G00658, Migut.D01574, Migut.H01769, Migut.D02361, Migut.H00889, Migut.I00264, Migut.G01105, Migut.J01088, Migut.E01100, Migut.E00626, Migut.K00150, Migut.M01170, Migut.N01971, Migut.F00006, Migut.F00175, Migut.D02479
